Galactose metabolism in Okibacterium fritillariae

Class: Carbohydrate metabolism. Proteins placed by automatic annotation (unreviewed entries).

Member: UDP-glucose--hexose-1-phosphate uridylyltransferase (EC 2.7.7.12). Genes: SAMN06309945_0860 (A0A1T5IUS7)
  alpha-D-galactose 1-phosphate + UDP-alpha-D-glucose = alpha-D-glucose 1-phosphate + UDP-alpha-D-galactose [RHEA:13989]
Member: UDP-glucose 4-epimerase (EC 5.1.3.2). Genes: SAMN06309945_2228 (A0A1T5KH16)
  UDP-alpha-D-glucose = UDP-alpha-D-galactose [RHEA:22168]
